Aminobenzoate degradation in Epilithonimonas vandammei
Subsystem of 2487071.3 (emmamglass/ProbioticsAndWomensHealth), a genome-scale metabolic model of Epilithonimonas vandammei. It holds 3 reactions and 3 genes.
The model file names no subsystems; reactions are grouped by the subsystem or pathway that their identifiers have in BiGG, VMH, KEGG or MetaCyc, so a group may be only a fragment of its pathway.
The model names genes by KEGG entries, such as pstg:E8M01_18255. These are probably homologs, not this organism's own genes.

1. vanillin:NAD oxidoreductase, EC 1.2.1.67
   Vanillin + H2O + NAD ⇌ Vanillate + NADH + 2 H+  (cytosol)
   Genes: pstg:E8M01_18255

2. rxn07541, EC 1.7.1.-
   o-Nitrobenzoate + 2 NADPH + 2 H+ ⇌ o-Hydroxylaminobenzoate + H2O + 2 NADP  (cytosol)
   Genes: ag:BAF56676

3. Acylamide aminohydrolase, EC 3.5.1.4
   Benzamide + H2O → Benzoate + NH3  (cytosol)
   Genes: lagg:B0E33_10030

Genes: pstg:E8M01_18255, ag:BAF56676, lagg:B0E33_10030